Protein homeostasis > ubiquitin-proteasome system > membrane-associated protein degradation > CDC48-NPL4-UFD1 chaperone complex > component NPL4
Olea europaea, MapMan bin assignment (PLAZA 5.0)

Identifier: 19.2.4.1.3
Parent bin: Protein homeostasis > ubiquitin-proteasome system > membrane-associated protein degradation > CDC48-NPL4-UFD1 chaperone complex

Genes assigned to this bin (1):
- Oeu022805.1
